Folate Metabolism in Methylotenera mobilis JLW8
Subsystem of EMBL GEMs Methylotenera mobilis JLW8, a genome-scale metabolic model of Methylotenera mobilis JLW8. It holds 12 reactions and 7 genes.
The model file names no subsystems; reactions are grouped by the subsystem or pathway that their identifiers have in BiGG, VMH, KEGG or MetaCyc, so a group may be only a fragment of its pathway.

reaction | equation | compartment | EC | gene rule | PMID
AKP1: Alkaline phosphatase  Dihydroneopterin | 2-Amino-4-hydroxy-6-(erythro-1,2,3-trihydroxypropyl)dihydropteridine triphosphate + 3 H2O -> Dihydroneopterin + 2 H+ + 3 Phosphate | cytosol | 3.1.3.1 | WP_012777627.1 | -
GCALDD: Glycolaldehyde dehydrogenase | Glycolaldehyde + H2O + NAD+ -> Glycolate + 2 H+ + NADH | cytosol | 1.2.1.21 | - | -
HPPK: 2-amino-4-hydroxy-6-hydroxymethyldihydropteridine diphosphokinase | ATP + 2 Amino 4 hydroxy 6 hydroxymethyl 7 8 dihydropteridine -> AMP + H+ + 2 Amino 4 hydroxy 6 hydroxymethyl 7 8 dihydropteridine diphosphate | cytosol | - | - | -
FOLD3: Dihydropteroate synthase | 4-Aminobenzoate + 2 Amino 4 hydroxy 6 hydroxymethyl 7 8 dihydropteridine diphosphate -> Dihydropteroate + Diphosphate | cytosol | 2.5.1.15 | WP_015832638.1 | -
MTHFD: Methylenetetrahydrofolate dehydrogenase (NADP) | 5,10-Methylenetetrahydrofolate + NADP+ <-> 5,10-Methenyltetrahydrofolate + NADPH | cytosol | 1.5.1.5 | WP_012777584.1 | -
MTHFC: Methenyltetrahydrofolate cyclohydrolase | H2O + 5,10-Methenyltetrahydrofolate <-> 10-Formyltetrahydrofolate + H+ | cytosol | 3.5.4.9 | WP_012777584.1 | -
FTHFD: Formyltetrahydrofolate deformylase | 10-Formyltetrahydrofolate + H2O -> Formate + H+ + 5,6,7,8-Tetrahydrofolate | cytosol | 3.5.1.10 | WP_015833215.1 | -
THFAT: Tetrahydrofolate aminomethyltransferase | H2O + 5,10-Methenyltetrahydrofolate -> 5-Formyltetrahydrofolate + H+ | cytosol | 2.1.2.10 | WP_015832498.1 | -
FOMETRi: Aminomethyltransferase | 5-Formyltetrahydrofolate + H+ -> H2O + 5,10-Methenyltetrahydrofolate | cytosol | 2.1.2.10 | - | -
MTHFR3: 5 10 methylenetetrahydrofolatereductase  NADPH | 2 H+ + 5,10-Methylenetetrahydrofolate + NADPH -> 5-Methyltetrahydrofolate + NADP+ | cytosol | 1.5.1.20 | WP_015833126.1 | -
DHFOR2: Dihydrofolate reductase | 7,8-Dihydrofolate + NADP+ <-> NADPH + Folate | cytosol | - | WP_015832469.1 | -
FOLR2: Folate reductase | NADPH + Folate -> 7,8-Dihydrofolate + NADP+ | cytosol | 1.5.1.3 | WP_015832469.1 | -

Genes: WP_012777627.1, WP_015832469.1, WP_015832638.1, WP_015833215.1, WP_012777584.1, WP_015833126.1, WP_015832498.1